Organism: Panicum hallii
Source: MapMan bin assignment (PLAZA 5.0)

Alanine (4):
Pahal.2G447600, Pahal.9G291900, Pahal.2G274200, Pahal.9G291800

Acids (15):
Pahal.1G020700, Pahal.1G242700, Pahal.1G300600, Pahal.1G332400, Pahal.3G022400, Pahal.3G172700, Pahal.5G224200, Pahal.6G304000, Pahal.7G250800, Pahal.7G345900, Pahal.8G025900, Pahal.8G064900, Pahal.9G394500, Pahal.9G544800, Pahal.9G639700

MapMan bin: Amino acid metabolism > biosynthesis > pyruvate family
Identifier: 4.1.3
Parent bin: Amino acid metabolism > biosynthesis
Child terms with annotated genes: Amino acid metabolism > biosynthesis > pyruvate family > alanine (4); Amino acid metabolism > biosynthesis > pyruvate family > pyruvate-derived amino acids (15)
